Organism: Bacillus anthracis Ames, genome GCF_000007845.1 (Bacilli); 8 of 11 orthologous groups of one pathway present.

- ThiC, 4-amino-2-methyl-5-hydroxymethylpyrimidine (HMP) synthase ThiC (COG0422; EC 4.1.99.17): BA_RS25760 (WP_000814464.1, 586 aa)
  5-amino-1-(5-phospho-beta-D-ribosyl)imidazole + S-adenosyl-L-methionine = 4-amino-2-methyl-5-(phosphooxymethyl)pyrimidine + CO + 5'-deoxyadenosine + formate + L-methionine + 3 H(+)
- ThiD, Hydroxymethylpyrimidine/phosphomethylpyrimidine kinase (COG0351; EC 2.7.1.49;EC 2.7.4.7): BA_RS03955 (WP_002035802.1, 273 aa), BA_RS26680 (WP_000174258.1, 274 aa)
  4-amino-5-hydroxymethyl-2-methylpyrimidine + ATP = 4-amino-2-methyl-5-(phosphooxymethyl)pyrimidine + ADP + H(+); 4-amino-2-methyl-5-(phosphooxymethyl)pyrimidine + ATP = 4-amino-2-methyl-5-(diphosphooxymethyl)pyrimidine + ADP
- ThiS, Sulfur carrier protein ThiS (COG2104): BA_RS03940 (WP_001049505.1, 67 aa)
- ThiE, Thiamine monophosphate synthase (COG0352; EC 2.5.1.3): BA_RS02045 (WP_000086975.1, 219 aa), BA_RS03930 (WP_000787188.1, 206 aa)
  (1) 2-[(2R,5Z)-2-carboxy-4-methylthiazol-5(2H)-ylidene]ethyl phosphate + 4-amino-2-methyl-5-(diphosphooxymethyl)pyrimidine + 2 H(+) = thiamine phosphate + CO2 + diphosphate. (2) 2-(2-carboxy-4-methylthiazol-5-yl)ethyl phosphate + 4-amino-2-methyl-5-(diphosphooxymethyl)pyrimidine + 2 H(+) = thiamine phosphate + CO2 + diphosphate. (3) 4-methyl-5-(2-phosphooxyethyl)-thiazole + 4-amino-2-methyl-5-(diphosphooxymethyl)pyrimidine + H(+) = thiamine phosphate + diphosphate
- ThiI, Adenylyl- and sulfurtransferase ThiI (COG0301; EC 2.8.1.4): BA_RS23005 (WP_000989283.1, 404 aa)
  [ThiI sulfur-carrier protein]-S-sulfanyl-L-cysteine + a uridine in tRNA + 2 reduced [2Fe-2S]-[ferredoxin] + ATP + H(+) = [ThiI sulfur-carrier protein]-L-cysteine + a 4-thiouridine in tRNA + 2 oxidized [2Fe-2S]-[ferredoxin] + AMP + diphosphate
- ThiG, Thiazole synthase ThiGH, ThiG subunit (COG2022; EC 2.8.1.10): BA_RS03945 (WP_000931993.1, 256 aa)
  [ThiS sulfur-carrier protein]-C-terminal-Gly-aminoethanethioate + 2-iminoacetate + 1-deoxy-D-xylulose 5-phosphate = [ThiS sulfur-carrier protein]-C-terminal Gly-Gly + 2-[(2R,5Z)-2-carboxy-4-methylthiazol-5(2H)-ylidene]ethyl phosphate + 2 H2O + H(+)
- ThiM, Hydroxyethylthiazole kinase (COG2145; EC 2.7.1.50): BA_RS02040 (WP_001092689.1, 268 aa)
  5-(2-hydroxyethyl)-4-methylthiazole + ATP = 4-methyl-5-(2-phosphooxyethyl)-thiazole + ADP + H(+)
- ThiN, Thiamine pyrophosphokinase (COG1564; EC 2.7.6.2): BA_RS18785 (WP_025388434.1, 226 aa)
  thiamine + ATP = thiamine diphosphate + AMP + H(+)
Not found in this genome: ThiH (COG1060), ThiL (COG0611), ThiR (COG1992)

Pathway or system: Thiamine biosynthesis.
